A KEGG organism pathway
Organism: Aeromicrobium yanjiei (Prokaryotes > Bacteria > Actinomycetota > Aeromicrobium)
The steps and any description are KEGG's general ones. This genome's genes are matched to them by orthology.

Reaction sequence 1
Step 1: alpha-D-Glucose => alpha-D-Glucose 6-phosphate. ATP + alpha-D-Glucose <=> ADP + alpha-D-Glucose 6-phosphate (R01786, EC 2.7.1.2). Catalysed by glucokinase: GEV26_06780, GEV26_06785.
Step 2: alpha-D-Glucose 6-phosphate <=> D-Fructose 6-phosphate (R13199, EC 5.3.1.9). Catalysed by glucose-6-phosphate isomerase: GEV26_07920.
Step 3: D-Fructose 6-phosphate => D-Fructose 1,6-bisphosphate. ATP + D-Fructose 6-phosphate <=> ADP + D-Fructose 1,6-bisphosphate (R00756, EC 2.7.1.11). Catalysed by 6-phosphofructokinase 1: GEV26_17280; ATP-dependent phosphofructokinase / diphosphate-dependent phosphofructokinase: GEV26_06805.
Step 4: D-Fructose 1,6-bisphosphate <=> Glycerone phosphate + D-Glyceraldehyde 3-phosphate (R01068, EC 4.1.2.13). Catalysed by fructose-bisphosphate aldolase, class II: fbaA (GEV26_01855).
Step 5: Glycerone phosphate <=> D-Glyceraldehyde 3-phosphate. D-Glyceraldehyde 3-phosphate <=> Glycerone phosphate (R01015, EC 5.3.1.1). Catalysed by triosephosphate isomerase (TIM): GEV26_07890.
Step 6: D-Glyceraldehyde 3-phosphate <=> 3-Phospho-D-glyceroyl phosphate. D-Glyceraldehyde 3-phosphate + Orthophosphate + NAD+ <=> 3-Phospho-D-glyceroyl phosphate + NADH + H+ (R01061, EC 1.2.1.12). Catalysed by glyceraldehyde 3-phosphate dehydrogenase (phosphorylating): gap (GEV26_07880).
Step 7: 3-Phospho-D-glyceroyl phosphate <=> 3-Phospho-D-glycerate. ATP + 3-Phospho-D-glycerate <=> ADP + 3-Phospho-D-glyceroyl phosphate (R01512, EC 2.7.2.3). Catalysed by phosphoglycerate kinase: pgk (GEV26_07885).
Step 8: 3-Phospho-D-glycerate <=> 2-Phospho-D-glycerate. 2-Phospho-D-glycerate <=> 3-Phospho-D-glycerate (R01518, EC 5.4.2.11). Catalysed by 2,3-bisphosphoglycerate-dependent phosphoglycerate mutase: GEV26_02830.
Step 9: 2-Phospho-D-glycerate <=> Phosphoenolpyruvate. 2-Phospho-D-glycerate <=> Phosphoenolpyruvate + H2O (R00658, EC 4.2.1.11). Catalysed by enolase 1/2/3: GEV26_13650.
Step 10: Phosphoenolpyruvate => Pyruvate. ATP + Pyruvate <=> ADP + Phosphoenolpyruvate (R00200, EC 2.7.1.40). Catalysed by pyruvate kinase: pyk (GEV26_07125).

Reaction sequence 2
Step 1: Oxaloacetate => Phosphoenolpyruvate. GTP + Oxaloacetate <=> GDP + Phosphoenolpyruvate + CO2 (R00431, EC 4.1.1.32). Catalysed by phosphoenolpyruvate carboxykinase (GTP): GEV26_00960. Alternatively: ITP + Oxaloacetate <=> IDP + Phosphoenolpyruvate + CO2 (R00726, EC 4.1.1.32). Catalysed by phosphoenolpyruvate carboxykinase (GTP): GEV26_00960.
Step 2: Phosphoenolpyruvate <=> 2-Phospho-D-glycerate. Reaction R00658 (GEV26_13650), as in step 9 of reaction sequence 1.
Step 3: 2-Phospho-D-glycerate <=> 3-Phospho-D-glycerate. Reaction R01518 (GEV26_02830), as in step 8 of reaction sequence 1.
Step 4: 3-Phospho-D-glycerate <=> 3-Phospho-D-glyceroyl phosphate. Reaction R01512 (pgk), as in step 7 of reaction sequence 1.
Step 5: 3-Phospho-D-glyceroyl phosphate <=> D-Glyceraldehyde 3-phosphate. Reaction R01061 (gap), as in step 6 of reaction sequence 1.
Step 6: D-Glyceraldehyde 3-phosphate <=> Glycerone phosphate. Reaction R01015 (GEV26_07890), as in step 5 of reaction sequence 1.
Step 7: Glycerone phosphate + D-Glyceraldehyde 3-phosphate <=> D-Fructose 1,6-bisphosphate. Reaction R01068 (fbaA), as in step 4 of reaction sequence 1.
Step 8: D-Fructose 1,6-bisphosphate => D-Fructose 6-phosphate. D-Fructose 1,6-bisphosphate + H2O <=> D-Fructose 6-phosphate + Orthophosphate (R00762, EC 3.1.3.11). Catalysed by fructose-1,6-bisphosphatase II: glpX (GEV26_13240).

Reaction sequence 3
Step 1: Pyruvate + Thiamin diphosphate => 2-(alpha-Hydroxyethyl)thiamine diphosphate. Pyruvate + Thiamin diphosphate <=> 2-(alpha-Hydroxyethyl)thiamine diphosphate + CO2 (R00014, EC 1.2.4.1). Catalysed by pyruvate dehydrogenase E1 component: aceE (GEV26_06140).
Step 2: 2-(alpha-Hydroxyethyl)thiamine diphosphate + Enzyme N6-(lipoyl)lysine <=> [Dihydrolipoyllysine-residue acetyltransferase] S-acetyldihydrolipoyllysine + Thiamin diphosphate (R03270, EC 1.2.4.1). Catalysed by pyruvate dehydrogenase E1 component: aceE.
Step 3: [Dihydrolipoyllysine-residue acetyltransferase] S-acetyldihydrolipoyllysine <=> Acetyl-CoA + Enzyme N6-(dihydrolipoyl)lysine. Acetyl-CoA + Enzyme N6-(dihydrolipoyl)lysine <=> CoA + [Dihydrolipoyllysine-residue acetyltransferase] S-acetyldihydrolipoyllysine (R02569, EC 2.3.1.12). Catalysed by pyruvate dehydrogenase E2 component (dihydrolipoyllysine-residue acetyltransferase): sucB (GEV26_06615).
- Alternative to steps 1-3: Pyruvate => Acetyl-CoA. Pyruvate + CoA + NAD+ <=> Acetyl-CoA + CO2 + NADH + H+ (R00209, EC 1.2.1.104). Catalysed by pyruvate dehydrogenase E1 component: aceE; dihydrolipoyl dehydrogenase: lpdA (GEV26_06620); pyruvate dehydrogenase E2 component (dihydrolipoyllysine-residue acetyltransferase): sucB.
Step 4: Enzyme N6-(dihydrolipoyl)lysine <=> Enzyme N6-(lipoyl)lysine. Enzyme N6-(dihydrolipoyl)lysine + NAD+ <=> Enzyme N6-(lipoyl)lysine + NADH + H+ (R07618, EC 1.8.1.4). Catalysed by dihydrolipoyl dehydrogenase: lpdA.

Further reactions
- alpha-D-Glucose <=> beta-D-Glucose (R01602, EC 5.1.3.3). Catalysed by aldose 1-epimerase: GEV26_07790, GEV26_07795.
- beta-D-Glucose => beta-D-Glucose 6-phosphate. ATP + beta-D-Glucose <=> ADP + beta-D-Glucose 6-phosphate (R01600, EC 2.7.1.2). Catalysed by glucokinase: GEV26_06780, GEV26_06785.
- alpha-D-Glucose 6-phosphate <=> beta-D-Glucose 6-phosphate (R02739, EC 5.3.1.9). Catalysed by glucose-6-phosphate isomerase: GEV26_07920.
- alpha-D-Glucose 6-phosphate <=> beta-D-Fructose 6-phosphate (R02740, EC 5.3.1.9). Catalysed by glucose-6-phosphate isomerase: GEV26_07920.
- D-Fructose 6-phosphate <=> D-Fructose 1,6-bisphosphate. Diphosphate + D-Fructose 6-phosphate <=> Orthophosphate + D-Fructose 1,6-bisphosphate (R00764, EC 2.7.1.90). Catalysed by ATP-dependent phosphofructokinase / diphosphate-dependent phosphofructokinase: GEV26_06805.
- Acetyl-CoA => Acetate. ATP + Acetate + CoA <=> ADP + Acetyl-CoA + Orthophosphate (R00229, EC 6.2.1.13). Catalysed by acetate---CoA ligase (ADP-forming): GEV26_02540, GEV26_00870.
- Acetate => Acetyl-CoA. ATP + Acetate + CoA <=> AMP + Diphosphate + Acetyl-CoA (R00235, EC 6.2.1.1). Catalysed by acetyl-CoA synthetase: acs (GEV26_01595).
- Acetaldehyde <=> Acetate. Acetaldehyde + NAD+ + H2O <=> Acetate + NADH + H+ (R00710, EC 1.2.1.3). Catalysed by aldehyde dehydrogenase (NAD+): GEV26_09685.
- Acetaldehyde <=> Acetate. Acetaldehyde + NADP+ + H2O <=> Acetate + NADPH + H+ (R00711, EC 1.2.1.-). Catalysed by aldehyde dehydrogenase: GEV26_14400.
- Ethanol <=> Acetaldehyde. Ethanol + NAD+ <=> Acetaldehyde + NADH + H+ (R00754, EC 1.1.1.1). Catalysed by alcohol dehydrogenase, propanol-preferring: adhP (GEV26_06380).

Name of this pathway: Glycolysis / Gluconeogenesis - Aeromicrobium yanjiei
KEGG pathway aef00010
Class: Metabolism > Carbohydrate metabolism

Glycolysis is the process of converting glucose into pyruvate and generating small amounts of ATP (energy) and NADH (reducing power). It is a central pathway that produces important precursor metabolites: six-carbon compounds of glucose-6P and fructose-6P and three-carbon compounds of glycerone-P, glyceraldehyde-3P, glycerate-3P, phosphoenolpyruvate, and pyruvate. Acetyl-CoA, another important precursor metabolite, is produced by oxidative decarboxylation of pyruvate. When the enzyme genes of this pathway are examined in completely sequenced genomes, the reaction steps of three-carbon compounds from glycerone-P to pyruvate form a conserved core module, which is found in almost all organisms and which sometimes contains operon structures in bacterial genomes. Gluconeogenesis is a synthesis pathway of glucose from noncarbohydrate precursors. It is essentially a reversal of glycolysis with minor variations of alternative paths.

Modules complete in this genome
- Glycolysis, core module involving three-carbon compounds (M00002)
- Gluconeogenesis, oxaloacetate => fructose-6P (M00003)
- Glycolysis (Embden-Meyerhof pathway), glucose => pyruvate (M00001)
- Pyruvate oxidation, pyruvate => acetyl-CoA (M00307)
